A KEGG organism pathway
Organism: Polynucleobacter necessarius (Prokaryotes > Bacteria > Betaproteobacteria > Polynucleobacter)
Derived from the reference map by orthology, which does not show that the pathway is active here.

Reaction sequence 1:
1) D-Glucose 1-phosphate => dTDP-glucose. dTTP + D-Glucose 1-phosphate <=> Diphosphate + dTDP-glucose (R02328, EC 2.7.7.24). Catalysed by glucose-1-phosphate thymidylyltransferase: Pnec_0279.
2) dTDP-glucose => dTDP-4-oxo-6-deoxy-D-glucose. dTDP-glucose <=> dTDP-4-oxo-6-deoxy-D-glucose + H2O (R06513, EC 4.2.1.46). Catalysed by dTDP-glucose 4,6-dehydratase: Pnec_0277.
3) dTDP-4-oxo-6-deoxy-D-glucose <=> dTDP-4-dehydro-beta-L-rhamnose (R06514, EC 5.1.3.13). Catalysed by dTDP-4-dehydrorhamnose 3,5-epimerase: Pnec_0280.
4) dTDP-4-dehydro-beta-L-rhamnose => dTDP-L-rhamnose. dTDP-L-rhamnose + NADP+ <=> dTDP-4-dehydro-beta-L-rhamnose + NADPH + H+ (R02777, EC 1.1.1.133). Catalysed by dTDP-4-dehydrorhamnose reductase: Pnec_0278.

Reaction sequence 2 (genes listed for only part of it):
1) D-Glucose 1-phosphate <=> CDP-glucose. CTP + D-Glucose 1-phosphate <=> Diphosphate + CDP-glucose (R00956, EC 2.7.7.33). Catalysed by glucose-1-phosphate cytidylyltransferase: Pnec_0331.
2) CDP-glucose => CDP-4-dehydro-6-deoxy-D-glucose. CDP-glucose <=> CDP-4-dehydro-6-deoxy-D-glucose + H2O (R02426, EC 4.2.1.45). Catalysed by CDP-glucose 4,6-dehydratase: Pnec_0332.
3) CDP-4-dehydro-6-deoxy-D-glucose => CDP-4-dehydro-3,6-dideoxy-D-glucose. CDP-4-dehydro-3,6-dideoxy-D-glucose + NAD+ + H2O <=> CDP-4-dehydro-6-deoxy-D-glucose + NADH + H+ (R03391, EC 1.17.1.1). Catalysed by CDP-4-dehydro-6-deoxyglucose reductase, E3: Pnec_1442. Alternatively: CDP-4-dehydro-3,6-dideoxy-D-glucose + NADP+ + H2O <=> CDP-4-dehydro-6-deoxy-D-glucose + NADPH + H+ (R03392, EC 1.17.1.1). Catalysed by CDP-4-dehydro-6-deoxyglucose reductase, E3: Pnec_1442.
4) CDP-4-dehydro-3,6-dideoxy-D-glucose => CDP-abequose. Reaction R08711. No gene is listed for this step.

Further reactions:
- UDP-glucose => UDP-glucuronate. UDP-glucose + H2O + 2 NAD+ <=> UDP-glucuronate + 2 NADH + 2 H+ (R00286, EC 1.1.1.22). Catalysed by UDPglucose 6-dehydrogenase: Pnec_1305.
- D-Mannose 1-phosphate <=> GDP-mannose. GTP + D-Mannose 1-phosphate <=> Diphosphate + GDP-mannose (R00885, EC 2.7.7.13). Catalysed by mannose-1-phosphate guanylyltransferase / mannose-6-phosphate isomerase: Pnec_0330.
- D-Glucose 1-phosphate <=> UDP-glucose. UTP + D-Glucose 1-phosphate <=> Diphosphate + UDP-glucose (R00289, EC 2.7.7.9). Catalysed by UTP--glucose-1-phosphate uridylyltransferase: Pnec_1435.
- N-Acetyl-alpha-D-glucosamine 1-phosphate => UDP-N-acetyl-alpha-D-glucosamine. UTP + N-Acetyl-alpha-D-glucosamine 1-phosphate <=> Diphosphate + UDP-N-acetyl-alpha-D-glucosamine (R00416, EC 2.7.7.23). Catalysed by bifunctional UDP-N-acetylglucosamine pyrophosphorylase / glucosamine-1-phosphate N-acetyltransferase: Pnec_1707.

Compounds on the reference map, across all species:
UDP-glucose; UDP-N-acetyl-alpha-D-glucosamine; UDP-alpha-D-galactose; D-Fructose 6-phosphate; GDP-mannose; D-Glucose 1-phosphate; CMP-N-acetylneuraminate; UDP-glucuronate; UDP-N-acetyl-D-galactosamine; N-Acetylneuraminate; D-Mannose 6-phosphate; GDP-L-fucose; CDP-glucose; UDP-D-galacturonate; D-Mannose 1-phosphate; N-Acetyl-D-mannosamine; dTDP-4-dehydro-beta-L-rhamnose; dTDP-glucose; UDP-N-acetyl-D-mannosamine; CDP-4-dehydro-6-deoxy-D-glucose; GDP-4-dehydro-6-deoxy-D-mannose; CDP-abequose; UDP-L-iduronate; GDP-6-deoxy-D-talose; GDP-6-deoxy-D-mannose; dTDP-6-deoxy-beta-L-talose; dTDP-L-rhamnose; CDP-3,6-dideoxy-D-glucose; CDP-3,6-dideoxy-D-mannose; UDP-alpha-D-galactofuranose; dTDP-4-amino-4,6-dideoxy-D-glucose; CDP-4-dehydro-3,6-dideoxy-D-glucose; dTDP-4-amino-4,6-dideoxy-D-galactose; N-Acetyl-alpha-D-glucosamine 1-phosphate; UDP-N-acetyl-2-amino-2-deoxy-D-glucuronate; UDP-2-acetamido-4-dehydro-2,6-dideoxyglucose; UDP-2-acetamido-4-amino-2,4,6-trideoxy-alpha-D-glucose; dTDP-4-acetamido-4,6-dideoxy-D-glucose; UDP-N-acetyl-D-mannosaminouronate; dTDP-D-fucose; dTDP-4-oxo-6-deoxy-D-glucose; dTDP-3-oxo-6-deoxy-D-glucose; dTDP-3-amino-3,6-dideoxy-D-glucose; UDP-N-acetyl-D-galactosaminuronic acid; CDP-4-dehydro-3,6-dideoxy-D-glucose epimer; CDP-ascarylose; UDP-2,3-diacetamido-2,3-dideoxy-alpha-D-glucuronate; UDP-2,3-diacetamido-2,3-dideoxy-alpha-D-mannuronate; UDP-2-acetamido-2,6-dideoxy-beta-L-arabino-hexos-4-ulose; dTDP-3-amino-3,6-dideoxy-alpha-D-galactopyranose; dTDP-3-dehydro-6-deoxy-alpha-D-galactopyranose; UDP-4-amino-4,6-dideoxy-N-acetyl-beta-L-altrosamine; UDP-2,4-bis(acetamido)-2,4,6-trideoxy-beta-L-altropyranose; 2,4-Bis(acetamido)-2,4,6-trideoxy-beta-L-altropyranose; Pseudaminic acid; CMP-pseudaminic acid; dTDP-3-acetamido-3,6-dideoxy-alpha-D-galactopyranose; UDP-2-acetamido-3-amino-2,3-dideoxy-alpha-D-glucuronate; UDP-2-acetamido-2-deoxy-alpha-D-ribo-hex-3-uluronate; dTDP-4-acetamido-4,6-dideoxy-alpha-D-galactose; GDP-4-dehydro-3,6-dideoxy-alpha-D-mannose; GDP-beta-L-colitose; GDP-4-amino-4,6-dideoxy-alpha-D-mannose; GDP-4-acetamido-4,6-dideoxy-alpha-D-mannose; dTDP-alpha-D-fucofuranose; UDP-2-acetamido-2,6-dideoxy-beta-L-talose; UDP-2-acetamido-2,6-dideoxy-beta-L-lyxo-4-hexulose; UDP-N-acetyl-beta-L-fucosamine; UDP-2-acetamido-2-deoxy-alpha-D-galacturonamide; UDP-2,3-dideoxy-2-acetamido-3-acetamidino-alpha-D-mannuronic acid; UDP-2-acetamido-4-(D-alanylamino)-2,4,6-trideoxy-alpha-D-glucopyranose; UDP-2-acetamido-4-(D-alanylamino)-2,4,6-trideoxy-alpha-D-mannopyranose; 2-Acetamido-4-(D-alanylamino)-2,4,6-trideoxy-D-mannopyranose; 5-N-Acetyl-7-N-(D-alanyl)-legionaminic acid; CMP-5-N-acetyl-7-N-(D-alanyl)-legionaminic acid; UDP-2,4-diacetamido-2,4,6-trideoxy-beta-L-idose; UDP-2,4-diacetamido-2,4,6-trideoxy-beta-L-gulose; 2,4-Diacetamido-2,4,6-trideoxy-beta-L-gulose; 5,7-Diacetamido-3,5,7,9-tetradeoxy-L-glycero-D-galacto-non-2-ulosonic acid; CMP-5,7-diacetamido-3,5,7,9-tetradeoxy-L-glycero-D-galacto-non-2-ulosonic acid; dTDP-3-acetamido-3,6-dideoxy-alpha-D-glucose; UDP-2-acetamido-2,6-dideoxy-beta-L-mannose; UDP-2-acetamido-2,6-dideoxy-beta-L-glucose; UDP-2-acetamido-2,6-dideoxy-alpha-D-galactose; UDP-2-acetamido-2,6-dideoxy-alpha-D-glucose; UDP-2,6-dideoxy-2-acetamidino-beta-L-galactose; UDP-4-amino-4,6-dideoxy-N-acetyl-beta-L-idosamine; GDP-N-formyl-alpha-D-perosamine; UDP-2-acetamido-4-amino-2,4,6-trideoxy-D-galactose; UDP-2-acetamido-2-deoxy-L-altruronic acid

Name of this pathway: O-Antigen nucleotide sugar biosynthesis - Polynucleobacter necessarius
KEGG pathway pne00541
Class: Metabolism > Glycan biosynthesis and metabolism

The O-antigen is a repetitive glycan polymer with a repeat unit of two to six sugar residues, and comprises the outermost and immunogenic domain of the lipopolysaccharide (map00540). Most of the sugar residues are derived from nucleotide sugars and the genes for their biosynthesis seem to be well conserved among Gram-negative bacterial species. They include UDP-sugars synthesized from Glc-1P via UDP-Glc or from GlcNAc-1P via UDP-GlcNAc, GDP-sugars synthesized from Fru-6P via GDP-Man, and dTDP-sugars and CDP-sugars synthesized from Glc-1P via dTDP-Glc and CDP-Glc, respectively. CMP-sugars are also synthesized from UDP-GlcNAc. The O-antigen nucleotide sugar biosynthesis genes often form gene clusters with glycosyltransferase genes and other processing genes such as for translocation and polymerization.

Modules complete in this genome:
- CMP-KDO biosynthesis, ribulose-5P => CMP-KDO (M00063)
- ADP-LDmanHep biosynthesis, sedoheptulose-7P => ADP-LDmanHep (M00064)
- dTDP-L-Rha biosynthesis, Glc-1P => dTDP-L-Rha (M00793)

Related pathways:
- Amino sugar and nucleotide sugar metabolism
